ecMitoYeast (mitoYeast-GEM): Tryptophan metabolism
Organism: Saccharomyces cerevisiae S288C
43 reactions and 22 genes.

- acetaldehyde + H2O + NAD + 7.7375e-06 holo_prot_P46367 → acetate + 2 H+ + NADH in the mitochondrion. aldehyde dehydrogenase (acetylaldehyde, NAD) (No1), encoded by ALD4 [YOR374W].
- acetaldehyde + H2O + NADP(+) → pmet_r_0175 in the mitochondrion. aldehyde dehydrogenase (acetylaldehyde, NADP) (arm), encoded by ALD5 [YER073W] or ALD4 [YOR374W].
- 7.7375e-06 holo_prot_P40047 + pmet_r_0175 → acetate + 2 H+ + NADPH in the mitochondrion. aldehyde dehydrogenase (acetylaldehyde, NADP) (No1), encoded by ALD5 [YER073W].
- 7.7375e-06 holo_prot_P46367 + pmet_r_0175 → acetate + 2 H+ + NADPH in the mitochondrion. aldehyde dehydrogenase (acetylaldehyde, NADP) (No2), encoded by ALD4 [YOR374W].
- H2O + indol-3-ylacetaldehyde + NAD + 3.9085e-06 holo_prot_P46367 → 2 H+ + indole-3-acetate + NADH in the mitochondrion. aldehyde dehydrogenase (indole-3-acetaldehyde, NAD) (No1), encoded by ALD4 [YOR374W].
- H2O + indol-3-ylacetaldehyde + NADP(+) → pmet_r_0178 in the mitochondrion. aldehyde dehydrogenase (indole-3-acetaldehyde, NADP) (arm), encoded by ALD5 [YER073W] or ALD4 [YOR374W].
- 3.9085e-06 holo_prot_P40047 + pmet_r_0178 → 2 H+ + indole-3-acetate + NADPH in the mitochondrion. aldehyde dehydrogenase (indole-3-acetaldehyde, NADP) (No1), encoded by ALD5 [YER073W].
- 3.9085e-06 holo_prot_P46367 + pmet_r_0178 → 2 H+ + indole-3-acetate + NADPH in the mitochondrion. aldehyde dehydrogenase (indole-3-acetaldehyde, NADP) (No2), encoded by ALD4 [YOR374W].
- 4-aminobutanal + H2O + NAD + 3.9085e-06 holo_prot_P46367 → gamma-aminobutyrate + 2 H+ + NADH in the mitochondrion. Aminobutyraldehyde dehydrogenase (No1), encoded by ALD4 [YOR374W].
- 2 hydrogen peroxide + 3.268e-10 holo_prot_P06115 → 2 H2O + oxygen in the cytoplasm. catalase (No1), encoded by CTT1 [YGR088W].
- 2 hydrogen peroxide [peroxisome] + 3.268e-10 holo_prot_P15202 [cytoplasm] → 2 H2O [peroxisome] + oxygen [peroxisome]. catalase (No1), encoded by CTA1 [YDR256C].
- L-tryptophan + oxygen + 2.3148e-05 holo_prot_P47125 → N-formyl-L-kynurenine in the cytoplasm. L-tryptophan:oxygen 2,3-oxidoreductase (decyclizing) (No1), encoded by BNA2 [YJR078W].
- H2O + N-formyl-L-kynurenine + 1.7253e-06 holo_prot_Q04066 → formate + H+ + L-kynurenine in the cytoplasm. N-formyl-L-kynurenine amidohydrolase (No1), encoded by BNA7 [YDR428C].
- H2O + L-kynurenine + 0.0012077 holo_prot_Q05979 → anthranilate + H+ + L-alanine in the cytoplasm. kynureninase (No1), encoded by BNA5 [YLR231C].
- L-alanine + kynurenic acid + 1.8038e-07 holo_prot_P47039 → L-kynurenine + pyruvate in the cytoplasm. kynurenine aminotransferase (reversible) (No1), encoded by BNA3 [YJL060W].
- H+ + L-kynurenine + NADPH + oxygen + 0.00013684 holo_prot_P38169 → 3-hydroxy-L-kynurenine + H2O + NADP(+) in the cytoplasm. kynurenine 3-monooxygenase (No1), encoded by BNA4 [YBL098W].
- 3-hydroxy-L-kynurenine + H2O + 7.9365e-05 holo_prot_Q05979 → 3-hydroxyanthranilate + L-alanine in the cytoplasm. 3-hydroxy-L-kynurenine hydrolase (No1), encoded by BNA5 [YLR231C].
- 3-hydroxyanthranilate + oxygen + 1.1111e-05 holo_prot_P47096 → 2-amino-3-carboxymuconate-6-semialdehyde + H+ in the cytoplasm. 3-hydroxyanthranilate 3,4-dioxygenase (No1), encoded by BNA1 [YJR025C].
- acetaldehyde + H2O + NADP(+) + 1.2626e-05 holo_prot_P54115 → acetate + 2 H+ + NADPH in the cytoplasm. aldehyde dehydrogenase (acetaldehyde, NADP) (No1), encoded by ALD6 [YPL061W].
- H2O + indol-3-ylacetaldehyde + NADP(+) + 1.2626e-05 holo_prot_P54115 → 2 H+ + indole-3-acetate + NADPH in the cytoplasm. aldehyde dehydrogenase (indole-3-acetaldehyde, NADP) (No1), encoded by ALD6 [YPL061W].
- L-kynurenine + pyruvate + 1.382e-06 holo_prot_P47039 → L-alanine + kynurenic acid in the cytoplasm. kynurenine aminotransferase (No1), encoded by BNA3 [YJL060W].
- H+ + 2 N-formyl-L-tyrosine + NADPH + 0.00010808 holo_prot_P21595 + 0.00010808 holo_prot_P21623 → N,N'-diformyldityrosine + NADP(+) in the cytoplasm. N-formyltyrosine oxidase (No1), encoded by DIT2 [YDR402C] and DIT1 [YDR403W].
- cerotic acid [endoplasmic reticulum] + phytosphingosine [endoplasmic reticulum] + 2.1701e-06 holo_prot_P21595 [cytoplasm] → ceramide-2 (C26) [endoplasmic reticulum]. phytoceramidase (No1), encoded by DIT2 [YDR402C].
- 2-oxoadipic acid + L-glutamate → pmet_r_0018 in the cytoplasm. 2-aminoadipate transaminase (arm), encoded by YER152C or ARO8 [YGL202W] or BNA3 [YJL060W].
- 1.8038e-07 holo_prot_P10356 + pmet_r_0018 → 2-oxoglutarate + L-2-aminoadipate in the cytoplasm. 2-aminoadipate transaminase (No1), encoded by YER152C.
- 2-oxoglutarate + L-phenylalanine + 2.3148e-07 holo_prot_P53090 → keto-phenylpyruvate + L-glutamate in the cytoplasm. phenylalanine transaminase (No1), encoded by ARO8 [YGL202W].
- keto-phenylpyruvate + L-glutamate + 2.3148e-07 holo_prot_P53090 → 2-oxoglutarate + L-phenylalanine in the cytoplasm. phenylalanine transaminase (reversible) (No1), encoded by ARO8 [YGL202W].
- 2-oxoglutarate + L-tryptophan + 7.9365e-07 holo_prot_P53090 → indole-3-pyruvate + L-glutamate in the cytoplasm. tryptophan transaminase (No1), encoded by ARO8 [YGL202W].
- 3-(4-hydroxyphenyl)pyruvate + L-glutamate + 2.3148e-07 holo_prot_P53090 → 2-oxoglutarate + L-tyrosine in the cytoplasm. tyrosine transaminase (No1), encoded by ARO8 [YGL202W].
- 2-oxoglutarate + L-2-aminoadipate → pmet_r_0018_REV in the cytoplasm. 2-aminoadipate transaminase (reversible) (arm), encoded by YER152C or ARO8 [YGL202W] or BNA3 [YJL060W].
- 9.992e-07 holo_prot_P10356 + pmet_r_0018_REV → 2-oxoadipic acid + L-glutamate in the cytoplasm. 2-aminoadipate transaminase (reversible) (No1), encoded by YER152C.
- 9.992e-07 holo_prot_P53090 + pmet_r_0018_REV → 2-oxoadipic acid + L-glutamate in the cytoplasm. 2-aminoadipate transaminase (reversible) (No2), encoded by ARO8 [YGL202W].
- 3.6216e-05 holo_prot_P47039 + pmet_r_0018_REV → 2-oxoadipic acid + L-glutamate in the cytoplasm. 2-aminoadipate transaminase (reversible) (No3), encoded by BNA3 [YJL060W].
- 2-oxoglutarate + L-tyrosine + 5.5556e-07 holo_prot_P53090 → 3-(4-hydroxyphenyl)pyruvate + L-glutamate in the cytoplasm. tyrosine transaminase (reversible) (No1), encoded by ARO8 [YGL202W].
- 2.3148e-07 holo_prot_P53090 + pmet_r_0018 → 2-oxoglutarate + L-2-aminoadipate in the cytoplasm. 2-aminoadipate transaminase (No2), encoded by ARO8 [YGL202W].
- 1.8038e-07 holo_prot_P47039 + pmet_r_0018 → 2-oxoglutarate + L-2-aminoadipate in the cytoplasm. 2-aminoadipate transaminase (No3), encoded by BNA3 [YJL060W].
- 2 acetyl-CoA + 3.0864e-07 holo_prot_P41338 → acetoacetyl-CoA + CoA in the cytoplasm. acetyl-CoA C-acetyltransferase (No1), encoded by ERG10 [YPL028W].
- acetoacetyl-CoA + CoA + 5.5556e-11 holo_prot_P41338 → 2 acetyl-CoA in the cytoplasm. acetyl-CoA C-acetyltransferase (reversible) (No1), encoded by ERG10 [YPL028W].
- dihydrolipoamide + NAD → pmet_r_0505 in the mitochondrion. glycine-cleavage complex (lipoamide) (arm), encoded by (GCV3 [YAL044C] and GCV1 [YDR019C] and LPD1 [YFL018C] and GCV2 [YMR189W]) or (KGD2 [YDR148C] and LPD1 [YFL018C] and KGD1 [YIL125W]).
- 3.0899e-07 holo_prot_P39726 + 3.0899e-07 holo_prot_P09624 + 3.0899e-07 holo_prot_P48015 + 3.0899e-07 holo_prot_P49095 + pmet_r_0505 → H+ + lipoamide + NADH in the mitochondrion. glycine-cleavage complex (lipoamide) (No1), encoded by GCV3 [YAL044C] and GCV1 [YDR019C] and LPD1 [YFL018C] and GCV2 [YMR189W].
- 2-oxoglutarate + H+ + lipoamide + 4.996e-06 holo_prot_P19262 + 4.996e-06 holo_prot_P09624 + 4.996e-06 holo_prot_P20967 → CO2 + S(8)-succinyldihydrolipoamide in the mitochondrion. oxoglutarate dehydrogenase (lipoamide) (No1), encoded by KGD2 [YDR148C] and LPD1 [YFL018C] and KGD1 [YIL125W].
- CoA + S(8)-succinyldihydrolipoamide + 4.996e-06 holo_prot_P19262 + 4.996e-06 holo_prot_P09624 + 4.996e-06 holo_prot_P20967 → dihydrolipoamide + succinyl-CoA in the mitochondrion. oxoglutarate dehydrogenase (dihydrolipoamide S-succinyltransferase) (No1), encoded by KGD2 [YDR148C] and LPD1 [YFL018C] and KGD1 [YIL125W].
- 9.992e-06 holo_prot_P19262 + 9.992e-06 holo_prot_P09624 + 9.992e-06 holo_prot_P20967 + pmet_r_0505 → H+ + lipoamide + NADH in the mitochondrion. glycine-cleavage complex (lipoamide) (No2), encoded by KGD2 [YDR148C] and LPD1 [YFL018C] and KGD1 [YIL125W].